Pyridoxal 5'-phosphate biosynthesis in Desulfuribacillus alkaliarsenatis

Class: Cofactor biosynthesis. Proteins placed by automatic annotation (unreviewed entries).

Member: pyridoxal 5'-phosphate synthase (glutamine hydrolyzing) (EC 4.3.3.6). Genes: pdxS (BHF68_14680, A0A1E5G3D9)
  aldehydo-D-ribose 5-phosphate + D-glyceraldehyde 3-phosphate + L-glutamine = pyridoxal 5'-phosphate + L-glutamate + phosphate + 3 H2O + H(+) [RHEA:31507]
Member: pyridoxal 5'-phosphate synthase (glutamine hydrolyzing) (EC 4.3.3.6); glutaminase (EC 3.5.1.2). Genes: pdxT (BHF68_14685, A0A1E5G3E6)
  aldehydo-D-ribose 5-phosphate + D-glyceraldehyde 3-phosphate + L-glutamine = pyridoxal 5'-phosphate + L-glutamate + phosphate + 3 H2O + H(+) [RHEA:31507]
  L-glutamine + H2O = L-glutamate + NH4(+) [RHEA:15889]
